Organism: Physcomitrium patens
Source: MapMan bin assignment (PLAZA 5.0)

Class I (3):
- LOC112283811 (ADP-ribosylation factor GTPase-activating protein AGD3)
- Pp3c1_32260
- LOC112291696 (ADP-ribosylation factor GTPase-activating protein AGD3-like)

Class II (6):
- LOC112287231 (ADP-ribosylation factor GTPase-activating protein AGD7)
- LOC112278966 (putative ADP-ribosylation factor GTPase-activating protein AGD8)
- LOC112291502 (ADP-ribosylation factor GTPase-activating protein AGD7)
- LOC112280078 (putative ADP-ribosylation factor GTPase-activating protein AGD8)
- LOC112277889 (uncharacterized LOC112277889)
- LOC112290751 (ADP-ribosylation factor GTPase-activating protein AGD5)

MapMan bin: Vesicle trafficking > post-Golgi trafficking > coat protein recruiting > ARF-GTPase activation
Identifier: 22.3.2.3
Parent bin: Vesicle trafficking > post-Golgi trafficking > coat protein recruiting
Child terms with annotated genes: Vesicle trafficking > post-Golgi trafficking > coat protein recruiting > ARF-GTPase activation > class I ARF-GAP protein (3); Vesicle trafficking > post-Golgi trafficking > coat protein recruiting > ARF-GTPase activation > class II ARF-GAP protein (6)
